Beta-ketoadipate pathway in Burkholderia plantarii

Class: Aromatic compound metabolism. Proteins placed by automatic annotation (unreviewed entries).

Sub-pathway: 5-oxo-4,5-dihydro-2-furylacetate from catechol
Step 1 of 3: catechol 1,2-dioxygenase (EC 1.13.11.1). Genes: catA (BGL_2c21050, A0A0B6S6U0)
  catechol + O2 = cis,cis-muconate + 2 H(+) [RHEA:23852]
Step 3 of 3: muconolactone Delta-isomerase (EC 5.3.3.4). Genes: catC (BGL_2c21060, A0A0B6SA63)
  (S)-muconolactone = (4,5-dihydro-5-oxofuran-2-yl)-acetate [RHEA:12348]
